Neuroactive ligand-receptor interaction - Leopardus geoffroyi (Geoffroy's cat)
KEGG pathway lgf04080
Organism: Leopardus geoffroyi (Geoffroy's cat) (Eukaryotes > Animals > Mammals > Carnivora)
Genes are placed on KEGG's reference pathway by orthology. The organism may not use every step.
Class: Environmental Information Processing > Signaling molecules and interaction

Interactions and regulation (reference wiring, genes placed by orthology):
* Acetylcholine activates CHRM1 group (CHRM1, CHRM2, CHRM3, CHRM4, CHRM5).
* L-Adrenaline/L-Noradrenaline activates ADRA1A group (ADRA1A, ADRA1B, ADRA1D, ADRA2A, ADRA2B, ADRA2C, ADRB1, ADRB2, ADRB3).
* Dopamine activates DRD1 group (DRD1, DRD2, DRD3, DRD4, DRD5).
* GHRL activates GHSR.
* KISS1 activates KISS1R.
* POMC activates MC2R/MC3R/MC4R.
* PRSS2 group (PRSS2, F2, PLG, 123606996 [PRSS1_2_3], 123583478 [CTSG]) activates F2R/F2RL2/F2RL3.
* UTS2/UTS2B activates UTS2R.
* AVP activates AVPR1A/AVPR1B/AVPR2.
* Anandamide/2-Arachidonoylglycerol activates CNR1/CNR2.
* 2-Acetyl-1-alkyl-sn-glycero-3-phosphocholine activates PTAFR.
* IAPP activates CALCR/CALCRL.
* CRH group (CRH, UCN, UCN3, UCN2) activates CRHR1/CRHR2.
* Calcitonin activates CALCR/CALCRL.
* SLURP1 group (SLURP1, SLURP2, LYPD6, LYPD6B, 123585376 [LYNX1]) activates CHRNA1 group (CHRNA1, CHRNA2, CHRNA3, CHRNA4, CHRNA5, CHRNA6, CHRNA7, CHRNA9, CHRNA10, CHRNB1, CHRNB2, CHRNB3, CHRNB4, CHRND, CHRNE, CHRNG).
* N-Acetylaspartylglutamate activates GRIN1 group (GRIN1, GRIN2A, GRIN2B, GRIN2C, GRIN2D, GRIN3A, GRIN3B).
* 4-Aminobutanoate activates GABRA5 group (GABRA5, GABRA3, GABRA4, GABRA2, GABRA1, GABRA6, GABRB3, GABRB1, GABRB2, GABRD, GABRE, GABRG3, GABRG1, GABRG2, GABRP, GABRR1, GABRR2, GABRR3, GABRQ).
* Acetylcholine activates CHRNA1 group.
* Serotonin activates HTR1F group (HTR1F, HTR1D, HTR1A, HTR1B, HTR1E, HTR2C, HTR2A, HTR2B, HTR4, HTR5A, HTR6, HTR7, 123598826 [HTR5]).
* Histamine activates HRH1/HRH2/HRH3.
* MLN activates MLNR.
* NMU/NMS activates NMUR1/NMUR2.
* NPVF activates NPFFR1/NPFFR2.
* PRLH activates PRLHR.
* GNRH1/123580429 [GNRH] activates GNRHR.
* TRH activates TRHR/123580080 [TRHR].
* GIP activates GIPR.
* GCG activates GCGR.
* GCG activates GLP1R/GLP2R.
* ATP/UTP/ADP activates P2RX2 group (P2RX2, P2RX3, P2RX4, P2RX5, P2RX7).
* L-Glutamate activates GRIA1 group (GRIA1, GRIA2, GRIA3, GRIA4, GRIK1, GRIK2, GRIK3, GRIK4, GRIK5, GRID2, GRIN1, GRIN2A, GRIN2B, GRIN2C, GRIN2D, GRIN3A, GRIN3B).
* L-Aspartate activates GRIA1 group.
* L-Cysteate activates GRIA1 group.
* L-Homocysteic acid activates GRIA1 group.
* APELA activates APLNR.
* AGT activates AGTR1/AGTR2.
* APLN activates APLNR.
* NPY/PPY activates NPY1R group (NPY1R, NPY4R2, NPY5R, GPR83).
* NPB activates NPBWR1/NPBWR2.
* NPS activates NPSR1.
* FSHB/CGA activates FSHR.
* LHB/CGA activates LHCGR.
* TSHB/CGA activates TSHR.
* GPHA2/GPHB5 activates TSHR.
* Melatonin activates MTNR1A/MTNR1B/GPR50.
* 1-Acyl-sn-glycerol 3-phosphate activates LPAR4 group (LPAR4, LPAR1, LPAR2, LPAR3).
* GHRH activates GHRHR.
* PTH/PTH2 activates PTH1R/PTH2R.
* ADCYAP1 activates ADCYAP1R1.
* Glycine activates GLRA1 group (GLRA1, GLRA2, GLRA3, GLRB).
* beta-Alanine activates GLRA1 group.
* Taurine activates GLRA1 group.
* N-Arachidonyldopamine activates TRPV1.
* NMB/GRP activates NMBR/GRPR/BRS3.
* KNG1 activates 123584281 [BDKRB2].
* 123605204 [C3] activates C3AR1.
* Bombesin activates NMBR/GRPR/BRS3.
* NTS activates NTSR1.
* POMC/PDYN activates OPRD1 group (OPRD1, OPRK1, OPRM1, OPRL1).
* Morphine activates OPRD1 group.
* Endomorphin-1/Endomorphin-2 activates OPRD1 group.
* Prostaglandin D2 activates PTGDR.
* Prostaglandin E2 activates PTGER1 group (PTGER1, PTGER2, PTGER3, PTGER4).
* Sphingosine 1-phosphate/Sphinganine 1-phosphate activates S1PR1 group (S1PR1, S1PR2, S1PR4, S1PR5).
* Leukotriene B4 activates LTB4R2.
* SCT activates SCTR.
* VIP activates VIPR1.
* N-Oleoyldopamine activates TRPV1.
* Anandamide activates TRPV1.
* Porphyrin activates TSPO/TSPO2.
* Palmitoylethanolamide activates TRPV1.
* 123592841 [C5] activates C5AR1.
* CCK activates CCKAR/CCKBR.
* Lipoxin A4 activates FPR2.
* OXT activates OXTR.
* SST activates SSTR1 group (SSTR1, SSTR2, SSTR3, SSTR4, SSTR5).
* HCRT activates HCRTR1/HCRTR2.
* Prostaglandin F2alpha activates PTGFR.
* Prostaglandin I2 activates PTGIR.
* Thromboxane A2 activates TBXA2R.
* AGT activates MAS1.
* RLN3 group (RLN3, INSL3, INSL5, 123593785 [RLN1_2]) activates RXFP1/RXFP3.
* L-Glutamate/L-Aspartate/L-Cysteate activates GRM1 group (GRM1, GRM2, GRM3, GRM4, GRM5, GRM6, GRM7, GRM8).
* 123604686 [GH] activates GHR.
* Cortisol activates NR3C1.
* Triiodothyronine/Thyroxine activates THRA/THRB.
* EDN1/EDN3 activates EDNRA.
* GAL activates GALR1.
* SPX activates GALR1.
* TAC1/TAC4 activates TACR1.
* TAC1 activates TACR2.
* TAC3 activates TACR3.
* Adenosine activates ADORA1 group (ADORA1, ADORA2A, ADORA2B, ADORA3).
* ATP/UTP/ADP activates P2RY2 group (P2RY2, P2RY1, P2RY4, LPAR6, LPAR4, P2RY8, P2RY13, 123594815 [P2RY10]).
* Leukotriene C4/Leukotriene D4/Leukotriene E4 activates CYSLTR1/CYSLTR2.
* 4-Aminobutanoate activates GABBR2/GABBR1/GPR156.
* LEP activates LEPR.
* PRL activates PRLR.
* Progesterone activates PGRMC2/PGRMC1.
* Progesterone activates PAQR9.
* Progesterone activates PGRMC2/PGRMC1.

Genes:
* PRSS2 (123606995): trypsin [K01312; EC 3.4.21.4]
* 123606996: trypsin [K01312; EC 3.4.21.4]
* F2 (123602283): coagulation factor II (thrombin) [K01313; EC 3.4.21.5]
* PLG (123609260): plasminogen [K01315; EC 3.4.21.7]
* 123583478: cathepsin G [K01319; EC 3.4.21.20]
* KNG1 (123611131): kininogen [K03898]
* F2R (123607055): coagulation factor II (thrombin) receptor [K03914]
* 123584281: bradykinin receptor B2 [K03916]
* 123605204: complement C3-like [K03990]
* 123592841: complement component 5 [K03994]
* C3AR1 (123591945): C3a anaphylatoxin chemotactic receptor [K04009]
* C5AR1 (123578759): (RefSeq) C5a anaphylatoxin chemotactic receptor 1 isoform X1 [K04010]
* CHRM1 (123601851): muscarinic acetylcholine receptor M1 [K04129]
* CHRM2 (123606926): muscarinic acetylcholine receptor M2 [K04130]
* CHRM3 (123576403): muscarinic acetylcholine receptor M3 [K04131]
* CHRM4 (123602270): muscarinic acetylcholine receptor M4 [K04132]
* CHRM5 (123583653): muscarinic acetylcholine receptor M5 [K04133]
* ADRA1A (123586942): adrenergic receptor alpha-1A [K04135]
* ADRA1B (123611344): adrenergic receptor alpha-1B [K04136]
* ADRA1D (123580462): adrenergic receptor alpha-1D [K04137]
* ADRA2A (123577071): adrenergic receptor alpha-2A [K04138]
* ADRA2B (123581168): adrenergic receptor alpha-2B [K04139]
* ADRA2C (123596238): adrenergic receptor alpha-2C [K04140]
* ADRB1 (123577098): adrenergic receptor beta-1 [K04141]
* ADRB2 (123576656): adrenergic receptor beta-2 [K04142]
* ADRB3 (123589044): adrenergic receptor beta-3 [K04143]
* DRD1 (123610331): dopamine receptor D1 [K04144]
* DRD2 (123600672): dopamine receptor D2 [K04145]
* DRD3 (123610903): dopamine receptor D3 [K04146]
* DRD4 (123602133): dopamine receptor D4 [K04147]
* HRH1 (123605980): histamine receptor H1 [K04149]
* HRH2 (123610245): histamine receptor H2 [K04150]
* HRH3 (123579897): histamine receptor H3 [K04151]
* HTR1F (123576078): 5-hydroxytryptamine receptor 1 [K04153]
* HTR1D (123597358): 5-hydroxytryptamine receptor 1 [K04153]
* HTR1A (123606279): 5-hydroxytryptamine receptor 1 [K04153]
* HTR1B (123608631): 5-hydroxytryptamine receptor 1 [K04153]
* HTR1E (123608696): 5-hydroxytryptamine receptor 1 [K04153]
* HTR2C (123594588): 5-hydroxytryptamine receptor 2 [K04157]
* HTR2A (123597468): 5-hydroxytryptamine receptor 2 [K04157]
* HTR2B (123599613): 5-hydroxytryptamine receptor 2 [K04157]
* HTR4 (123576666): 5-hydroxytryptamine receptor 4 [K04160]
* 123598826: 5-hydroxytryptamine receptor 5 [K04161]
* HTR5A (123607156): 5-hydroxytryptamine receptor 5 [K04161]
* HTR6 (123597301): 5-hydroxytryptamine receptor 6 [K04162]
* HTR7 (123576807): 5-hydroxytryptamine receptor 7 [K04163]
* AGTR1 (123611430): angiotensin II receptor type 1 [K04166]
* AGTR2 (123594067): angiotensin II receptor type 2 [K04167]
* NMBR (123609096): neuromedin B receptor [K04168]
* GRPR (123594085): gastrin-releasing peptide receptor [K04169]
* BRS3 (123594636): bombesin receptor subtype-3 [K04170]
* FPR2 (123578006): formyl peptide receptor-like [K04173]
* APLNR (123601695): apelin receptor [K04174]
* CCKAR (123596094): cholecystokinin A receptor [K04194]
* CCKBR (123601289): cholecystokinin B receptor [K04195]
* EDNRA (123591679): endothelin receptor type A [K04197]
* MC2R (123588172): melanocortin 2 receptor [K04200]
* MC3R (123579971): melanocortin 3 receptor [K04201]
* MC4R (123588069): melanocortin 4 receptor [K04202]
* NPY1R (123590669): neuropeptide Y receptor type 1 [K04204]
* NPY4R2 (123576719): neuropeptide Y receptor type 4 [K04206]
* NPY5R (123590668): neuropeptide Y receptor type 5 [K04207]
* GPR83 (123601010): G protein-coupled receptor 83 [K04210]
* NTSR1 (123579888): neurotensin receptor 1 [K04211]
* OPRD1 (123597483): delta-type opioid receptor [K04213]
* OPRK1 (123586291): kappa-type opioid receptor [K04214]
* OPRM1 (123609196): mu-type opioid receptor [K04215]
* OPRL1 (123579828): nociceptin receptor [K04216]
* SSTR1 (123583584): somatostatin receptor 1 [K04217]
* SSTR2 (123604004): somatostatin receptor 2 [K04218]
* SSTR3 (123590365): somatostatin receptor 3 [K04219]
* SSTR4 (123580569): somatostatin receptor 4 [K04220]
* SSTR5 (123589060): somatostatin receptor 5 [K04221]
* TACR1 (123581013): tachykinin receptor 1 [K04222]
* TACR2 (123576614): tachykinin receptor 2 [K04223]
* TACR3 (123594590): tachykinin receptor 3 [K04224]
* AVPR1A (123591141): arginine vasopressin receptor 1A [K04226]
* AVPR1B (123586791): arginine vasopressin receptor 1B [K04227]
* AVPR2 (123595420): arginine vasopressin receptor 2 [K04228]
* OXTR (123605932): oxytocin receptor [K04229]
* GALR1 (123587812): galanin receptor 1 [K04230]
* F2RL2 (123607082): coagulation factor II (thrombin) receptor-like 2 [K04235]
* F2RL3 (123605489): coagulation factor II (thrombin) receptor-like 3 [K04236]
* HCRTR1 (123597511): hypocretin (orexin) receptor 1 [K04238]
* HCRTR2 (123608535): hypocretin (orexin) receptor 2 [K04239]
* NPFFR1 (123577360): neuropeptide FF receptor 1 [K04240]
* UTS2R (123604176): urotensin 2 receptor [K04241]
* FSHR (123580769): follicle stimulating hormone receptor [K04247]
* LHCGR (123580767): lutropin-choriogonadotropic hormone receptor [K04248]
* TSHR (123584159): thyrotropin receptor [K04249]
* PTGER1 (123605405): prostaglandin E receptor 1 [K04258]
* PTGER2 (123583834): prostaglandin E receptor 2 [K04259]
* PTGER3 (123598058): prostaglandin E receptor 3 [K04260]
* PTGER4 (123577389): prostaglandin E receptor 4 [K04261]
* PTGFR (123598110): prostaglandin F receptor [K04262]
* PTGIR (123578147): prostacyclin receptor [K04263]
* TBXA2R (123605098): thromboxane A2 receptor [K04264]
* ADORA1 (123586861): adenosine receptor A1 [K04265]
* ADORA2A (123587464): adenosine receptor A2a [K04266]
* ADORA2B (123603070): adenosine receptor A2b [K04267]
* ADORA3 (123598440): adenosine receptor A3 [K04268]
* P2RY2 (123601195): P2Y purinoceptor 2 [K04269]
* P2RY1 (123611374): P2Y purinoceptor 1 [K04270]
* P2RY4 (123595262): P2Y purinoceptor 4 [K04271]
* LPAR6 (123597365): lysophosphatidic acid receptor 6 [K04273]
* 123594815: P2Y purinoceptor 10 [K04274]
* LPAR4 (123594768): lysophosphatidic acid receptor 4 [K04275]
* CNR1 (123608714): cannabinoid receptor 1 [K04277]
* CNR2 (123599827): cannabinoid receptor 2 [K04278]
* PTAFR (123597464): platelet-activating factor receptor [K04279]
* GNRHR (123595912): gonadotropin-releasing hormone receptor [K04280]
* 123580080: thyrotropin-releasing hormone receptor [K04282]
* TRHR (123585586): thyrotropin-releasing hormone receptor [K04282]
* GHSR (123576147): growth hormone secretagogue receptor [K04284]
* MTNR1A (123585681): melatonin receptor type 1A [K04285]
* MTNR1B (123601027): melatonin receptor type 1B [K04286]
* GPR50 (123594595): G protein-coupled receptor 50 [K04287]
* S1PR1 (123598325): (RefSeq) sphingosine 1-phosphate receptor 1 [K04288]
* LPAR1 (123593580): lysophosphatidic acid receptor 1 [K04289]
* LPAR2 (123605537): lysophosphatidic acid receptor 2 [K04291]
* S1PR2 (123605260): sphingosine 1-phosphate receptor 2 [K04292]
* S1PR4 (123605084): sphingosine 1-phosphate receptor 4 [K04293]
* LPAR3 (123598148): lysophosphatidic acid receptor 3 [K04294]
* S1PR5 (123605279): sphingosine 1-phosphate receptor 5 [K04295]
* LTB4R2 (123583461): leukotriene B4 receptor 2 [K04297]
* MAS1 (123609254): proto-oncogene Mas [K04303]
* RXFP1 (123590868): relaxin family peptide receptor 1 [K04306]
* PRLHR (123577140): prolactin releasing hormone receptor [K04314]
* MCHR1 (123591520): melanin-concentrating hormone receptor 1 [K04320]
* CYSLTR1 (123594576): cysteinyl leukotriene receptor 1 [K04322]
* CYSLTR2 (123597299): cysteinyl leukotriene receptor 2 [K04323]
* PTGDR (123583833): prostaglandin D2 receptor [K04332]
* CALCR (123606433): calcitonin receptor [K04576]
* CALCRL (123599196): calcitonin receptor-like [K04577]
* CRHR1 (123603883): corticotropin releasing hormone receptor 1 [K04578]
* CRHR2 (123606652): corticotropin releasing hormone receptor 2 [K04579]
* GIPR (123578187): gastric inhibitory polypeptide receptor [K04580]
* GLP1R (123608322): glucagon-like peptide 1 receptor [K04581]
* GLP2R (123603003): glucagon-like peptide 2 receptor [K04582]
* GCGR (123604145): glucagon receptor [K04583]
* GHRHR (123606657): growth hormone releasing hormone receptor [K04584]
* PTH1R (123605592): parathyroid hormone receptor 1 [K04585]
* PTH2R (123599390): parathyroid hormone receptor 2 [K04586]
* ADCYAP1R1 (123606658): pituitary adenylate cyclase-activating polypeptide type I receptor [K04587]
* SCTR (123598809): secretin receptor [K04588]
* VIPR1 (123575948): vasoactive intestinal peptide receptor 1 [K04589]
* GRM1 (123609127): metabotropic glutamate receptor 1 [K04603]
* GRM5 (123601043): metabotropic glutamate receptor 5 [K04604]
* GRM2 (123605680): metabotropic glutamate receptor 2 [K04605]
* GRM3 (123606395): metabotropic glutamate receptor 3 [K04606]
* GRM4 (123608264): metabotropic glutamate receptor 4 [K04607]
* GRM6 (123601712): metabotropic glutamate receptor 6 [K04608]
* GRM7 (123605923): metabotropic glutamate receptor 7 [K04609]
* GRM8 (123606803): metabotropic glutamate receptor 8 [K04610]
* GABBR2 (123593758): gamma-aminobutyric acid type B receptor [K04615]
* GABBR1 (123607905): gamma-aminobutyric acid type B receptor [K04615]
* GPR156 (123610930): gamma-aminobutyric acid type B receptor-like [K04617]
* CHRNA1 (123599102): nicotinic acetylcholine receptor alpha-1 [K04803]
* CHRNA2 (123589295): nicotinic acetylcholine receptor alpha-2 [K04804]
* CHRNA3 (123582361): nicotinic acetylcholine receptor alpha-3 [K04805]
* CHRNA4 (123579868): nicotinic acetylcholine receptor alpha-4 [K04806]
* CHRNA5 (123582362): nicotinic acetylcholine receptor alpha-5 [K04807]
* CHRNA6 (123588245): nicotinic acetylcholine receptor alpha-6 [K04808]
* CHRNA7 (123582609): nicotinic acetylcholine receptor alpha-7 [K04809]
* CHRNA9 (123596489): nicotinic acetylcholine receptor alpha-9 [K04810]
* CHRNA10 (123600407): nicotinic acetylcholine receptor alpha-10 [K04811]
* CHRNB1 (123604323): nicotinic acetylcholine receptor beta-1 [K04812]
* CHRNB2 (123586707): nicotinic acetylcholine receptor beta-2 [K04813]
* CHRNB3 (123588248): nicotinic acetylcholine receptor beta-3 [K04814]
* CHRNB4 (123582360): nicotinic acetylcholine receptor beta-4 [K04815]
* CHRND (123599637): nicotinic acetylcholine receptor delta [K04816]
* CHRNE (123604262): nicotinic acetylcholine receptor epsilon [K04817]
* CHRNG (123599636): nicotinic acetylcholine receptor gamma [K04818]
* NMUR1 (123599617): neuromedin U receptor 1 [K05052]
* NMUR2 (123575840): neuromedin U receptor 2 [K05053]
* MCHR2 (123609782): melanin-concentrating hormone receptor 2 [K05054]
* LEPR (123598018): (RefSeq) leptin receptor isoform X1 [K05062]
* GHR (123577133): growth hormone receptor [K05080]
* PRLR (123577977): prolactin receptor [K05081]
* GABRA5 (123582632): gamma-aminobutyric acid receptor subunit alpha [K05175]
* GABRA3 (123594267): gamma-aminobutyric acid receptor subunit alpha [K05175]
* GABRA4 (123596035): gamma-aminobutyric acid receptor subunit alpha [K05175]
* GABRA2 (123596039): gamma-aminobutyric acid receptor subunit alpha [K05175]
* GABRA1 (123611138): gamma-aminobutyric acid receptor subunit alpha [K05175]
* GABRA6 (123611151): gamma-aminobutyric acid receptor subunit alpha [K05175]
* GABRB3 (123582630): gamma-aminobutyric acid receptor subunit beta [K05181]
* GABRB1 (123596032): gamma-aminobutyric acid receptor subunit beta [K05181]
* GABRB2 (123611162): gamma-aminobutyric acid receptor subunit beta [K05181]
* GABRD (123597039): gamma-aminobutyric acid receptor subunit delta [K05184]
* GABRE (123594784): gamma-aminobutyric acid receptor subunit epsilon [K05185]
* GABRG3 (123582635): gamma-aminobutyric acid receptor subunit gamma [K05186]
* GABRG1 (123596040): gamma-aminobutyric acid receptor subunit gamma [K05186]
* GABRG2 (123611130): gamma-aminobutyric acid receptor subunit gamma [K05186]
* GABRP (123610759): gamma-aminobutyric acid receptor subunit pi [K05189]
* GABRR1 (123608721): gamma-aminobutyric acid receptor subunit rho [K05190]
* GABRR2 (123608723): gamma-aminobutyric acid receptor subunit rho [K05190]
* GABRR3 (123610770): gamma-aminobutyric acid receptor subunit rho [K05190]
* GABRQ (123594856): gamma-aminobutyric acid receptor subunit theta [K05192]
* GLRA1 (123575860): glycine receptor alpha-1 [K05193]
* GLRA2 (123595226): glycine receptor alpha-2 [K05194]
* GLRA3 (123589946): glycine receptor alpha-3 [K05195]
* GLRB (123590979): glycine receptor beta [K05196]
* GRIA1 (123575836): glutamate receptor 1 [K05197]
* GRIA2 (123590958): glutamate receptor 2 [K05198]
* GRIA3 (123595190): glutamate receptor 3 [K05199]
* GRIA4 (123600584): glutamate receptor 4 [K05200]
* GRIK1 (123610660): glutamate receptor, ionotropic kainate 1 [K05201]
* GRIK2 (123608776): glutamate receptor, ionotropic kainate 2 [K05202]
* GRIK3 (123597624): glutamate receptor, ionotropic kainate 3 [K05203]
* GRIK4 (123600809): glutamate receptor, ionotropic kainate 4 [K05204]
* GRIK5 (123578864): glutamate receptor, ionotropic kainate 5 [K05205]
* GRID2 (123595281): glutamate receptor delta-2 subunit [K05207]
* GRIN1 (123593831): glutamate receptor ionotropic, NMDA 1 [K05208]
* GRIN2A (123589657): glutamate receptor ionotropic, NMDA 2A [K05209]
* GRIN2B (123591726): glutamate receptor ionotropic, NMDA 2B [K05210]
* GRIN2C (123604521): glutamate receptor ionotropic, NMDA 2C [K05211]
* GRIN2D (123578107): glutamate receptor ionotropic, NMDA 2D [K05212]
* GRIN3A (123593662): glutamate receptor ionotropic, NMDA 3A [K05213]
* GRIN3B (123604976): glutamate receptor ionotropic, NMDA 3B [K05214]
* P2RX2 (123587789): P2X purinoceptor 2 [K05216]
* P2RX3 (123601699): P2X purinoceptor 3 [K05217]
* P2RX4 (123588220): P2X purinoceptor 4 [K05218]
* P2RX5 (123603166): P2X purinoceptor 5 [K05219]
* P2RX7 (123588218): P2X purinoceptor 7 [K05220]
* TRPV1 (123603164): transient receptor potential cation channel subfamily V member 1 [K05222]
* NMB (123582466): neuromedin B [K05223]
* GRP (123587869): gastrin-releasing peptide [K05224]
* APLN (123594108): apelin [K05225]
* CCK (123575954): cholecystokinin [K05226]
* EDN3 (123579921): endothelin-3 [K05227]
* POMC (123581451): proopiomelanocortin [K05228]
* NPY (123606563): neuropeptide Y [K05232]
* PPY (123603803): pancreatic polypeptide [K05234]
* NTS (123590105): neurotensin [K05235]
* SST (123576126): somatostatin [K05237]
* TAC1 (123606464): tachykinin 1 [K05239]
* TAC3 (123590784): tachykinin 3 [K05240]
* TAC4 (123603490): tachykinin 4 [K05241]
* AVP (123580431): arginine vasopressin [K05242]
* OXT (123580430): oxytocin-neurophysin 1 [K05243]
* GAL (123602037): galanin [K05244]
* HCRT (123603728): hypocretin (orexin) neuropeptide [K05246]
* UTS2 (123597134): urotensin 2 [K05248]
* NMU (123595969): neuromedin U [K05249]
* FSHB (123601532): follitropin subunit beta [K05250]
* TSHB (123598510): thyrotropin subunit beta [K05251]
* 123580429: gonadotropin-releasing hormone [K05252]
* GNRH1 (123587189): gonadotropin-releasing hormone [K05252]
* TRH (123606010): thyrotropin-releasing hormone [K05253]
* GHRL (123605970): ghrelin [K05254]
* CRH (123586131): corticotropin-releasing hormone [K05256]
* UCN3 (123591609): urocortin 2/3 [K05257]
* UCN2 (123605638): urocortin 2/3 [K05257]
* GIP (123603509): gastric inhibitory polypeptide [K05258]
* GCG (123598989): glucagon [K05259]
* GHRH (123580244): growth hormone-releasing hormone [K05260]
* PTH (123601401): parathyroid hormone [K05261]
* ADCYAP1 (123587571): pituitary adenylate cyclase-activating polypeptide [K05262]
* SCT (123602757): secretin [K05263]
* VIP (123609188): vasoactive intestinal peptide [K05264]
* MLN (123608260): motilin [K05265]
* MLNR (123597263): motilin receptor [K05266]
* NPB (123604152): preproneuropeptide B [K05267]
* NPBWR1 (123586292): neuropeptides B/W receptor 1 [K05268]
* PRLH (123599689): prolactin-releasing peptide [K05269]
* LEP (123606818): leptin [K05424]
* 123604686: growth hormone [K05438]
* PRL (123609547): prolactin [K05439]
* THRA (123603611): thyroid hormone receptor alpha [K05547]
* TSPO (123590034): translocator protein [K05770]
* TSPO2 (123608341): translocator protein [K05770]
* NR3C1 (123605460): glucocorticoid receptor [K05771]
* DRD5 (123596177): dopamine receptor D5 [K05840]
* IAPP (123590361): islet amyloid polypeptide [K08039]
* THRB (123575698): thyroid hormone receptor beta [K08362]
* KISS1R (123604973): KISS1 receptor [K08374]
* NPFFR2 (123595887): neuropeptide FF receptor 2 [K08375]
* NPSR1 (123606684): neuropeptide S receptor [K08376]
* NPBWR2 (123579766): neuropeptides B/W receptor 2 [K08377]
* P2RY8 (123594904): P2Y purinoceptor 8 [K08386]
* P2RY13 (123611388): P2Y purinoceptor 13 [K08388]
* RXFP3 (123578135): relaxin family peptide receptor 3 [K08397]
* LHB (123578504): lutropin subunit beta [K08521]
* CGA (123608697): glycoprotein hormones alpha chain [K08522]
* AGT (123576492): angiotensinogen [K09821]
* PDYN (123580405): proenkephalin B (prodynorphin) [K15840]
* EDN1 (123608027): endothelin-1 [K16366]
* PGRMC2 (123592575): membrane-associated progesterone receptor component [K17278]
* PGRMC1 (123595396): membrane-associated progesterone receptor component [K17278]
* 123593785: relaxin 1/2 [K21998]
* INSL3 (123607392): insulin-like 3 [K21999]
* RLN3 (123605390): relaxin 3 [K22000]
* INSL5 (123596807): insulin-like 5 [K22001]
* KISS1 (123586835): metastasis-suppressor KiSS-1 [K23140]
* UCN (123581340): urocortin [K23142]
* PTH2 (123578046): tuberoinfundibular peptide of 39 residues [K23143]
* SLURP1 (123586552): secreted Ly-6/uPAR-related protein 1 [K23681]
* SLURP2 (123585379): secreted Ly-6/uPAR-related protein 2 [K23682]
* UTS2B (123576121): urotensin-2B [K24267]
* APELA (123590587): apelin receptor early endogenous ligand [K25355]
* LYPD6 (123598916): Ly-6/uPAR domain-containing protein 6 [K25367]
* LYPD6B (123598915): Ly-6/uPAR domain-containing protein 6B [K25368]
* 123585376: Ly-6/neurotoxin-like protein 1 [K25369]
* GPHA2 (123601920): glycoprotein hormone alpha-2 [K25483]
* GPHB5 (123583967): glycoprotein hormone beta-5 [K25484]
* NMS (123580658): neuromedin S [K25690]
* NPS (123577545): neuropeptide S [K25691]
* NPVF (123607658): pro-FMRFamide-related neuropeptide VF [K25692]
* SPX (123590143): spexin [K25694]
* PAQR9 (123611460): membrane progestin receptor epsilon [K26170]
* OGFR (123579884): opioid growth factor receptor [K27951]
* OGFRL1 (123608591): opioid growth factor receptor [K27951]
